Cell wall organisation > lignin > monolignol biosynthesis > Cyt-P450 hydroxylase electron supply > NADPH:cytochrome P450 reductase (CPR)
Miscanthus sinensis, MapMan bin assignment (PLAZA 5.0)

Identifier: 21.6.1.10.1
Parent bin: Cell wall organisation > lignin > monolignol biosynthesis > Cyt-P450 hydroxylase electron supply

Genes assigned to this bin (5):
Misin04G277200, Misin07G147000, Misin11G242800, Misin12G254900, Misin13G067500
